Purine metabolism in unclassified Gemmiger (metagenomic species pangenome msp_0953)
Subsystem of Gut microbiome atlas model msp_0953, a genome-scale metabolic model of unclassified Gemmiger (metagenomic species pangenome msp_0953). It holds 52 reactions.
The model file names no subsystems; reactions are grouped by the subsystem or pathway that their identifiers have in BiGG, VMH, KEGG or MetaCyc, so a group may be only a fragment of its pathway.

1. ATP phosphohydrolase (protein-secreting) (rxn00062), EC 3.6.1.3, 3.6.1.5, 3.6.1.8, 3.6.1.15, 3.6.3.1, 3.6.3.2, 3.6.3.3, 3.6.3.4, 3.6.3.5, 3.6.3.6, 3.6.3.7, 3.6.3.8, 3.6.3.9, 3.6.3.10, 3.6.3.11, 3.6.3.12, 3.6.3.14, 3.6.3.15, 3.6.3.16, 3.6.3.17, 3.6.3.18, 3.6.3.19, 3.6.3.20, 3.6.3.21, 3.6.3.22, 3.6.3.23, 3.6.3.24, 3.6.3.25, 3.6.3.26, 3.6.3.27, 3.6.3.28, 3.6.3.29, 3.6.3.30, 3.6.3.31, 3.6.3.32, 3.6.3.33, 3.6.3.34, 3.6.3.35, 3.6.3.36, 3.6.3.37, 3.6.3.38, 3.6.3.39, 3.6.3.40, 3.6.3.41, 3.6.3.42, 3.6.3.43, 3.6.3.44, 3.6.3.46, 3.6.3.47, 3.6.3.48, 3.6.3.49, 3.6.3.50, 3.6.3.51, 3.6.3.52, 3.6.3.53, 3.6.4.1, 3.6.4.2, 3.6.4.3, 3.6.4.4, 3.6.4.5, 3.6.4.6, 3.6.4.7, 3.6.4.8, 3.6.4.9, 3.6.4.10, 3.6.4.11, 3.6.1.-
   H2O + ATP → ADP + Phosphate + H+  (cytosol)

2. ATP:AMP phosphotransferase (rxn00097), EC 2.7.4.3
   ATP + AMP ⇌ 2 ADP  (cytosol)

3. AMP phosphoribohydrolase (rxn00131), EC 3.2.2.4
   H2O + AMP ⇌ ribose-5-phosphate + Adenine  (cytosol)

4. AMP:pyrophosphate phosphoribosyltransferase (rxn00139), EC 2.4.2.7, 2.4.2.8
   PRPP + Adenine → PPi + AMP  (cytosol)

5. Adenine aminohydrolase (rxn00926), EC 3.5.4.2
   H2O + H+ + Adenine → NH3 + HYXN  (cytosol)

6. IMP:pyrophosphate phosphoribosyltransferase (rxn00836), EC 2.4.2.8
   PRPP + HYXN → PPi + IMP  (cytosol)

7. IMP 1,2-hydrolase (decyclizing) (rxn00832), EC 3.5.4.10
   H2O + IMP ⇌ FAICAR  (cytosol)

8. IMP:NAD+ oxidoreductase (rxn00834), EC 1.1.1.205
   H2O + NAD + IMP ⇌ NADH + H+ + XMP  (cytosol)

9. Xanthosine-5'-phosphate:ammonia ligase (AMP-forming) (rxn00916), EC 6.3.4.1, 6.3.5.2
   ATP + NH3 + XMP ⇌ PPi + AMP + H+ + GMP  (cytosol)

10. ATP:(d)GMP phosphotransferase (rxn00239), EC 2.7.4.8
   ATP + GMP ⇌ ADP + GDP  (cytosol)

11. Xanthosine-5'-phosphate:L-glutamine amido-ligase (AMP-forming) (rxn00917), EC 6.3.5.2
   H2O + ATP + L-Glutamine + XMP → PPi + AMP + L-Glutamate + H+ + GMP  (cytosol)

12. IMP:L-aspartate ligase (GDP-forming) (rxn00838), EC 6.3.4.4
   GTP + L-Aspartate + IMP ⇌ Phosphate + GDP + 2 H+ + Adenylosuccinate  (cytosol)

13. N6-(1,2-Dicarboxyethyl)AMP AMP-lyase (rxn00800), EC 4.3.2.2
   Adenylosuccinate ⇌ AMP + Fumarate  (cytosol)

14. 1-(5'-Phosphoribosyl)-5-amino-4-(N-succinocarboxamide)-imidazole (rxn03136), EC 4.3.2.2
   SAICAR ⇌ Fumarate + AICAR  (cytosol)

15. 10-Formyltetrahydrofolate:5'-phosphoribosyl-5-amino-4- (rxn03137), EC 2.1.2.3
   10-Formyltetrahydrofolate + AICAR → Tetrahydrofolate + FAICAR  (cytosol)

16. inosine:orthophosphate ribosyltransferase (rxn01358), EC 2.4.2.1, 2.4.2.15
   Phosphate + H+ + Inosine ⇌ HYXN + Ribose 1-phosphate  (cytosol)

17. Deoxyinosine:orthophosphate ribosyltransferase (rxn01985), EC 2.4.2.1, 2.4.2.4
   Phosphate + H+ + Deoxyinosine ⇌ HYXN + deoxyribose-1-phosphate  (cytosol)

18. Deoxyguanosine:orthophosphate ribosyltransferase (rxn01446), EC 2.4.2.1, 2.4.2.4
   Phosphate + H+ + Deoxyguanosine ⇌ Guanine + deoxyribose-1-phosphate  (cytosol)

19. GMP:pyrophosphate phosphoribosyltransferase (rxn00915), EC 2.4.2.7, 2.4.2.8, 2.4.2.22
   PRPP + Guanine → PPi + GMP  (cytosol)

20. guanosine:orthophosphate ribosyltransferase (rxn01548), EC 2.4.2.1, 2.4.2.15
   Phosphate + H+ + Guanosine ⇌ Guanine + Ribose 1-phosphate  (cytosol)

21. Adenosine:orthophosphate ribosyltransferase (rxn01138), EC 2.4.2.1
   Phosphate + H+ + Adenosine ⇌ Adenine + Ribose 1-phosphate  (cytosol)

22. Deoxyadenosine:orthophosphate ribosyltransferase (rxn01859), EC 2.4.2.1, 2.4.2.4
   Phosphate + H+ + Deoxyadenosine ⇌ Adenine + deoxyribose-1-phosphate  (cytosol)

23. Xanthosine:orthophosphate ribosyltransferase (rxn01649), EC 2.4.2.1
   Phosphate + H+ + Xanthosine ⇌ XAN + Ribose 1-phosphate  (cytosol)

24. XMP:pyrophosphate phosphoribosyltransferase (rxn01544), EC 2.4.2.22, 2.4.2.8
   PRPP + XAN → PPi + XMP  (cytosol)

25. ATP:nucleoside-diphosphate phosphatransferase (rxn00237), EC 2.7.4.6
   ATP + GDP ⇌ ADP + GTP  (cytosol)

26. ATP:nucleoside-diphosphate phosphatransferase (rxn00238), EC 2.7.4.6
   ATP + NDP ⇌ ADP + NTP  (cytosol)

27. Guanosine 5'-triphosphate pyrophosphohydrolase (rxn00301), EC 3.6.1.8, 3.6.1.19
   H2O + GTP → PPi + GMP  (cytosol)

28. ATP:GTP 3'-pyrophosphotransferase (rxn00303), EC 2.7.6.5
   ATP + GTP → AMP + Guanosine 5'-triphosphate,3'-diphosphate  (cytosol)

29. GTP:pyruvate O2-phosphotransferase (rxn00304), EC 2.7.1.40
   GDP + Phosphoenolpyruvate → Pyruvate + GTP  (cytosol)

30. ATP:nucleoside-diphosphate phosphatransferase (rxn00515), EC 2.7.4.6
   ATP + IDP ⇌ ADP + ITP  (cytosol)

31. Inosine 5'-triphosphate pyrophosphohydrolase (rxn00514), EC 3.6.1.8, 3.6.1.19
   H2O + ITP → PPi + IMP  (cytosol)

32. ADPribose ribophosphohydrolase (rxn00775), EC 3.6.1.13
   H2O + ADPribose → AMP + ribose-5-phosphate  (cytosol)

33. 5-Phosphoribosylamine:pyrophosphate phosphoribosyltransferase (rxn00790), EC 2.4.2.14
   H2O + L-Glutamine + PRPP → PPi + L-Glutamate + 5-Phosphoribosylamine  (cytosol)

34. 5-Phospho-D-ribosylamine:glycine ligase (ADP-forming) (rxn02895), EC 6.3.4.13
   ATP + Glycine + 5-Phosphoribosylamine → ADP + Phosphate + H+ + GAR  (cytosol)

35. 10-Formyltetrahydrofolate:5'-phosphoribosylglycinamide (rxn03004), EC 2.1.2.2
   10-Formyltetrahydrofolate + GAR → H+ + Tetrahydrofolate + N-Formyl-GAR  (cytosol)

36. 5'-Phosphoribosylformylglycinamide:L-glutamine amido-ligase (rxn03084), EC 6.3.5.3
   H2O + ATP + L-Glutamine + N-Formyl-GAR → ADP + Phosphate + L-Glutamate + H+ + 5'-Phosphoribosylformylglycinamidine  (cytosol)

37. 2-(Formamido)-N1-(5-phosphoribosyl)acetamidine cyclo-ligase (rxn02937), EC 6.3.3.1
   ATP + 5'-Phosphoribosylformylglycinamidine ⇌ ADP + Phosphate + H+ + AIR  (cytosol)

38. dGTP triphosphohydrolase (rxn01352), EC 3.1.5.1
   H+ + Deoxyguanosine + Triphosphate → H2O + dGTP  (cytosol)

39. 2'-Deoxyguanosine 5'-triphosphate pyrophosphohydrolase (rxn01351), EC 3.6.1.19
   H2O + dGTP → PPi + dGMP  (cytosol)

40. ATP:(d)GMP phosphotransferase (rxn01509), EC 2.7.4.12, 2.7.4.8
   ATP + dGMP ⇌ ADP + dGDP  (cytosol)

41. ATP:nucleoside-diphosphate phosphatransferase (rxn01353), EC 2.7.4.6
   ATP + dGDP ⇌ ADP + dGTP  (cytosol)

42. dATP:pyruvate O2-phosphotransferase (rxn01354), EC 2.7.1.40
   Phosphoenolpyruvate + dGDP → Pyruvate + dGTP  (cytosol)

43. allantoate amidinohydrolase (decarboxylating) (rxn01747), EC 3.5.3.9
   H2O + 2 H+ + Allantoate → CO2 + NH3 + Ureidoglycine  (cytosol)

44. XTP pyrophosphohydrolase (rxn01962), EC 3.6.1.19
   H2O + XTP → PPi + XMP  (cytosol)

45. ATP:nucleoside-diphosphate phosphatransferase (rxn02517), EC 2.7.4.6
   ATP + dIDP ⇌ ADP + dITP  (cytosol)

46. 2'-Deoxyinosine-5'-triphosphate pyrophosphohydrolase (rxn02518), EC 3.6.1.19
   H2O + dITP → PPi + dIMP  (cytosol)

47. 1-(5'-Phosphoribosyl)-5-amino-4-imidazolecarboxamide:pyrophosphate (rxn03039), EC 2.4.2.7
   PRPP + 5-Amino-4-imidazolecarboxyamide → PPi + AICAR  (cytosol)

48. 1-(5-Phosphoribosyl)-5-amino-4-carboxyimidazole:L-aspartate ligase (rxn03147), EC 6.3.2.6
   ATP + L-Aspartate + 5'-Phosphoribosyl-4-carboxy-5-aminoimidazole → ADP + Phosphate + 2 H+ + SAICAR  (cytosol)

49. Ribonucleotide reductase: GTP (rxn05234), EC 1.17.4.2
   GTP + trdrd → H2O + dGTP + trdox  (cytosol)

50. (-)-Ureidoglycolate urea-lyase (rxn00562), EC 4.3.2.3
   Ureidoglycolate → Glyoxalate + Urea  (cytosol)

51. (S)-Ureidoglycolate:NAD+ oxidoreductase (rxn02102), EC 1.1.1.154
   NADH + H+ + Oxalurate → NAD + Ureidoglycolate  (cytosol)

52. (S)-Ureidoglycolate:NADP+ oxidoreductase (rxn02103), EC 1.1.1.154
   NADP + Ureidoglycolate ⇌ NADPH + H+ + Oxalurate  (cytosol)